Pathway: DNA replication - Helicobacter gastrofelis
KEGG pathway hga03030
Organism: Helicobacter gastrofelis (Prokaryotes > Bacteria > Campylobacterota > Helicobacter)
Genes are placed on KEGG's reference pathway by orthology. The organism may not use every step.
Only part of this genome's gene assignments is listed here.
Class: Genetic Information Processing > Replication and repair

A complex network of interacting proteins and enzymes is required for DNA replication. Generally, DNA replication follows a multistep enzymatic pathway. At the DNA replication fork, a DNA helicase (DnaB or MCM complex) precedes the DNA synthetic machinery and unwinds the duplex parental DNA in cooperation with the SSB or RPA. On the leading strand, replication occurs continuously in a 5 to 3 direction, whereas on the lagging strand, DNA replication occurs discontinuously by synthesis and joining of short Okazaki fragments. In prokaryotes, the leading strand replication apparatus consists of a DNA polymerase (pol III core), a sliding clamp (beta), and a clamp loader (gamma delta complex). The DNA primase (DnaG) is needed to form RNA primers. Normally, during replication of the lagging-strand DNA template, an RNA primer is removed either by an RNase H or by the 5 to 3 exonuclease activity of DNA pol I, and the DNA ligase joins the Okazaki fragments. In eukaryotes, three DNA polymerases (alpha, delta, and epsilon) have been identified. DNA primase forms a permanent complex with DNA polymerase alpha. PCNA and RFC function as a clamp and a clamp loader. FEN 1 and RNase H1 remove the RNA from the Okazaki fragments and DNA ligase I joins the DNA.

Genes:
dnaB (NHP190012_01210): replicative DNA helicase [K02314; EC 5.6.2.3]
dnaG (NHP190012_14910): DNA primase [K02316; EC 2.7.7.101]
dnaE (NHP190012_14820): DNA polymerase III subunit alpha [K02337; EC 2.7.7.7]
dnaN (NHP190012_03800): DNA polymerase III subunit beta [K02338; EC 2.7.7.7]
holA (NHP190012_00440): DNA polymerase III subunit delta [K02340; EC 2.7.7.7]
holB (NHP190012_08970): DNA polymerase III subunit delta' [K02341; EC 2.7.7.7]
dnaX (NHP190012_14610): DNA polymerase III subunit gamma/tau [K02343; EC 2.7.7.7]
rnhA (NHP190012_02280): ribonuclease HI [K03469; EC 3.1.26.4]
rnhB (NHP190012_02360): ribonuclease HII [K03470; EC 3.1.26.4]
